Quinolate metabolism in Branchiostoma lanceolatum

Class: Secondary metabolite metabolism. Proteins placed by automatic annotation (unreviewed entries).

Member: aminocarboxymuconate-semialdehyde decarboxylase (EC 4.1.1.45). Genes: ACMSD (BLAG_LOCUS3109, A0A8J9W6T7)
  (2Z,4Z)-2-amino-3-carboxymuconate 6-semialdehyde + H(+) = 2-aminomuconate 6-semialdehyde + CO2 [RHEA:16557]
